Pathway: Aminoacyl-tRNA biosynthesis - Luteimonas granuli
KEGG pathway lug00970
Organism: Luteimonas granuli (Prokaryotes > Bacteria > other Gammaproteobacteria > Luteimonas)
Projected from a reference pathway through KEGG orthologs, so not all of it need apply to this organism.
Only part of this genome's gene assignments is listed here.
Class: Genetic Information Processing > Translation

Reactions:
- L-Tyrosine => L-Tyrosyl-tRNA(Tyr). ATP + L-Tyrosine + tRNA(Tyr) <=> AMP + Diphosphate + L-Tyrosyl-tRNA(Tyr) (R02918, EC 6.1.1.1). Catalysed by tyrosyl-tRNA synthetase: FPZ22_06550.
- L-Alanine => L-Alanyl-tRNA. ATP + L-Alanine + tRNA(Ala) <=> AMP + Diphosphate + L-Alanyl-tRNA (R03038, EC 6.1.1.7). Catalysed by alanyl-tRNA synthetase: alaS (FPZ22_02755).
- L-Arginine => L-Arginyl-tRNA(Arg). ATP + L-Arginine + tRNA(Arg) <=> AMP + Diphosphate + L-Arginyl-tRNA(Arg) (R03646, EC 6.1.1.19). Catalysed by arginyl-tRNA synthetase: FPZ22_06610.
- L-Cysteine => L-Cysteinyl-tRNA(Cys). ATP + L-Cysteine + tRNA(Cys) <=> AMP + Diphosphate + L-Cysteinyl-tRNA(Cys) (R03650, EC 6.1.1.16). Catalysed by cysteinyl-tRNA synthetase: FPZ22_11915.
- Glycine => Glycyl-tRNA(Gly). ATP + Glycine + tRNA(Gly) <=> AMP + Diphosphate + Glycyl-tRNA(Gly) (R03654, EC 6.1.1.14). Catalysed by glycyl-tRNA synthetase alpha chain: glyQ (FPZ22_07825); glycyl-tRNA synthetase beta chain: FPZ22_07820.
- L-Histidine => L-Histidyl-tRNA(His). ATP + L-Histidine + tRNA(His) <=> AMP + Diphosphate + L-Histidyl-tRNA(His) (R03655, EC 6.1.1.21). Catalysed by histidyl-tRNA synthetase: FPZ22_11970.
- L-Isoleucine => L-Isoleucyl-tRNA(Ile). ATP + L-Isoleucine + tRNA(Ile) <=> AMP + Diphosphate + L-Isoleucyl-tRNA(Ile) (R03656, EC 6.1.1.5). Catalysed by isoleucyl-tRNA synthetase: ileS (FPZ22_02910).
- L-Leucine => L-Leucyl-tRNA. ATP + L-Leucine + tRNA(Leu) <=> AMP + Diphosphate + L-Leucyl-tRNA (R03657, EC 6.1.1.4). Catalysed by leucyl-tRNA synthetase: FPZ22_01770.
- L-Lysine => L-Lysyl-tRNA. ATP + L-Lysine + tRNA(Lys) <=> AMP + Diphosphate + L-Lysyl-tRNA (R03658, EC 6.1.1.6). Catalysed by lysyl-tRNA synthetase, class II: lysS (FPZ22_00180).
- L-Methionine => L-Methionyl-tRNA. ATP + L-Methionine + tRNA(Met) <=> AMP + Diphosphate + L-Methionyl-tRNA (R03659, EC 6.1.1.10). Catalysed by methionyl-tRNA synthetase: metG (FPZ22_02505).
- L-Phenylalanine => L-Phenylalanyl-tRNA(Phe). ATP + L-Phenylalanine + tRNA(Phe) <=> AMP + Diphosphate + L-Phenylalanyl-tRNA(Phe) (R03660, EC 6.1.1.20). Catalysed by phenylalanyl-tRNA synthetase alpha chain: pheS (FPZ22_11145); phenylalanyl-tRNA synthetase beta chain: FPZ22_11150.
- L-Proline => L-Prolyl-tRNA(Pro). ATP + L-Proline + tRNA(Pro) <=> AMP + Diphosphate + L-Prolyl-tRNA(Pro) (R03661, EC 6.1.1.15). Catalysed by prolyl-tRNA synthetase: FPZ22_04945.
- L-Serine => L-Seryl-tRNA(Ser). ATP + L-Serine + tRNA(Ser) <=> AMP + Diphosphate + L-Seryl-tRNA(Ser) (R03662, EC 6.1.1.11). Catalysed by seryl-tRNA synthetase: serS (FPZ22_01415).
- L-Threonine => L-Threonyl-tRNA(Thr). ATP + L-Threonine + tRNA(Thr) <=> AMP + Diphosphate + L-Threonyl-tRNA(Thr) (R03663, EC 6.1.1.3). Catalysed by threonyl-tRNA synthetase: thrS (FPZ22_11125).
- L-Tryptophan => L-Tryptophanyl-tRNA(Trp). ATP + L-Tryptophan + tRNA(Trp) <=> AMP + Diphosphate + L-Tryptophanyl-tRNA(Trp) (R03664, EC 6.1.1.2). Catalysed by tryptophanyl-tRNA synthetase: FPZ22_08995.
- L-Valine => L-Valyl-tRNA(Val). ATP + L-Valine + tRNA(Val) <=> AMP + Diphosphate + L-Valyl-tRNA(Val) (R03665, EC 6.1.1.9). Catalysed by valyl-tRNA synthetase: FPZ22_04920.
- L-Aspartate => L-Aspartyl-tRNA(Asp). tRNA(Asp) + L-Aspartate + ATP <=> L-Aspartyl-tRNA(Asp) + Diphosphate + AMP (R05577, EC 6.1.1.12). Catalysed by aspartyl-tRNA synthetase: aspS (FPZ22_10025).
- L-Glutamate => L-Glutamyl-tRNA(Glu). tRNA(Glu) + L-Glutamate + ATP <=> L-Glutamyl-tRNA(Glu) + Diphosphate + AMP (R05578, EC 6.1.1.17). Catalysed by glutamyl-tRNA synthetase: gltX (FPZ22_11010).
- L-Serine => L-Seryl-tRNA(Sec). ATP + L-Serine + tRNA(Sec) <=> AMP + Diphosphate + L-Seryl-tRNA(Sec) (R08218, EC 6.1.1.11). Catalysed by seryl-tRNA synthetase: serS.
- L-Seryl-tRNA(Sec) => L-Selenocysteinyl-tRNA(Sec). L-Seryl-tRNA(Sec) + Selenophosphoric acid <=> L-Selenocysteinyl-tRNA(Sec) + Orthophosphate (R08219, EC 2.9.1.1). Catalysed by L-seryl-tRNA(Ser) seleniumtransferase: FPZ22_12515.

Other genes on the map:
- FPZ22_01105: tRNA-Ala [K14218]
- FPZ22_09305: tRNA-Ala [K14218]
- FPZ22_11765: tRNA-Ala [K14218]
- FPZ22_02740: tRNA-Arg [K14219]
- FPZ22_07610: tRNA-Arg [K14219]
- FPZ22_11265: tRNA-Arg [K14219]
- FPZ22_11760: tRNA-Arg [K14219]
- FPZ22_03870: tRNA-Asn [K14220]
- FPZ22_11305: tRNA-Asp [K14221]
- FPZ22_02185: tRNA-Cys [K14222]
- FPZ22_05190: tRNA-Gln [K14223]
- FPZ22_10615: tRNA-Gln [K14223]
- FPZ22_01110: tRNA-Glu [K14224]
- FPZ22_02580: tRNA-Glu [K14224]
- FPZ22_02190: tRNA-Gly [K14225]
- FPZ22_04805: tRNA-Gly [K14225]
- FPZ22_10645: tRNA-Gly [K14225]
- FPZ22_11260: tRNA-His [K14226]
- FPZ22_09310: tRNA-Ile [K14227]
- FPZ22_01520: tRNA-Leu [K14228]
- FPZ22_02145: tRNA-Leu [K14228]
- FPZ22_02150: tRNA-Leu [K14228]
- FPZ22_11250: tRNA-Leu [K14228]
- FPZ22_12790: tRNA-Leu [K14228]
- FPZ22_13000: tRNA-Leu [K14228]
- FPZ22_10145: tRNA-Lys [K14229]
- FPZ22_11255: tRNA-Lys [K14229]
- FPZ22_05535: tRNA-Met [K14230]
- FPZ22_12865: tRNA-Met [K14230]
- FPZ22_01970: tRNA-Phe [K14231]
- FPZ22_11165: tRNA-Pro [K14232]
- FPZ22_11270: tRNA-Pro [K14232]
- FPZ22_11965: tRNA-Pro [K14232]
- FPZ22_01405: tRNA-Ser [K14233]
- FPZ22_02745: tRNA-Ser [K14233]
- FPZ22_11350: tRNA-Ser [K14233]
- FPZ22_11385: tRNA-Ser [K14233]
- FPZ22_02895: tRNA-Thr [K14234]
- FPZ22_08975: tRNA-Thr [K14234]
- FPZ22_10650: tRNA-Thr [K14234]
- FPZ22_10660: tRNA-Trp [K14235]
- FPZ22_10640: tRNA-Tyr [K14236]
- FPZ22_02030: tRNA-Val [K14237]
- FPZ22_03860: tRNA-Val [K14237]
- FPZ22_11300: tRNA-Val [K14237]
- FPZ22_12505: tRNA-Sec [K14238]
